Organism: Gossypium raimondii
Source: PlantGSEA

Genes (15):
- Gorai.012G117500
- Gorai.009G065500
- Gorai.004G144200
- Gorai.006G065000
- Gorai.013G197700
- Gorai.003G127400
- Gorai.008G110100
- Gorai.007G302200
- Gorai.013G158700
- Gorai.011G256000
- Gorai.008G090100
- Gorai.010G219700
- Gorai.011G080400
- Gorai.009G264000
- Gorai.011G260500

Gene set: MIRBASE_MIR8674
Predicted targets of miR8674
